Proteasomal Pup-dependent pathway in Nocardia speluncae

Class: Protein degradation. Proteins placed by automatic annotation (unreviewed entries).

Other members. Genes: pup (HGA13_05340, A0A846X8F0), pafA (HGA13_05325, A0A846X933), prcA (HGA13_05330, A0A846XBJ8), prcB (HGA13_05335, A0A846XCK4)
